A KEGG organism pathway
Organism: Brucella anthropi OAB (Prokaryotes > Bacteria > Alphaproteobacteria > Brucella)
Projected from a reference pathway through KEGG orthologs, so not all of it need apply to this organism.

## Genes
- xth (DR92_1815): exodeoxyribonuclease III [K01142; EC 3.1.11.2]
- DR92_503: exodeoxyribonuclease III family protein [K01142; EC 3.1.11.2]
- DR92_3488: methyladenine glycosylase family protein [K01246; EC 3.2.2.20]
- DR92_826: hhH-GPD superbase excision DNA repair family protein [K01247; EC 3.2.2.21]
- ligA (DR92_1238): DNA ligase, NAD-dependent [K01972; EC 6.5.1.2]
- polA (DR92_110): DNA polymerase I [K02335; EC 2.7.7.7]
- mutY (DR92_2334): A/G-specific adenine glycosylase [K03575; EC 3.2.2.31]
- recJ (DR92_1410): single-stranded-DNA-specific exonuclease [K07462; EC 3.1.-.-]
- mutM (DR92_251): formamidopyrimidine-DNA glycosylase [K10563; EC 3.2.2.23, 4.2.99.18]
- nth (DR92_70): endonuclease III [K10773; EC 3.2.2.-, 4.2.99.18]
- DR92_2116: uracil DNA glycosylase superfamily protein [K21929; EC 3.2.2.27]
- DR92_2140: uracil-DNA glycosylase, 4 family protein [K21929; EC 3.2.2.27]
- DR92_3943: uracil-DNA glycosylase, 4 family protein [K21929; EC 3.2.2.27]
- DR92_4482: putative DNA metabolism protein [K21929; EC 3.2.2.27]

The pathway described above: Base excision repair - Brucella anthropi OAB
KEGG pathway oah03410
Class: Genetic Information Processing > Replication and repair
